Molybdopterin biosynthesis in Camelus dromedarius

Class: Cofactor biosynthesis. Proteins placed by automatic annotation (unreviewed entries).

Member: molybdopterin synthase (EC 2.8.1.12). Genes: MOCS2 (Cadr_000004155, A0A5N4EC12)
  2 [molybdopterin-synthase sulfur-carrier protein]-C-terminal-Gly-aminoethanethioate + cyclic pyranopterin phosphate + H2O = molybdopterin + 2 [molybdopterin-synthase sulfur-carrier protein]-C-terminal Gly-Gly + 2 H(+) [RHEA:26333]
Member: molybdopterin-synthase adenylyltransferase (EC 2.7.7.80); molybdopterin synthase sulfurtransferase (EC 2.8.1.11). Genes: MOCS3 (Cadr_000020984, A0A5N4CTK2)
  [molybdopterin-synthase sulfur-carrier protein]-C-terminal Gly-Gly + ATP + H(+) = [molybdopterin-synthase sulfur-carrier protein]-C-terminal Gly-Gly-AMP + diphosphate [RHEA:43616]
  [molybdopterin-synthase sulfur-carrier protein]-C-terminal Gly-Gly-AMP + S-sulfanyl-L-cysteinyl-[cysteine desulfurase] + AH2 = [molybdopterin-synthase sulfur-carrier protein]-C-terminal-Gly-aminoethanethioate + L-cysteinyl-[cysteine desulfurase] + A + AMP + 2 H(+) [RHEA:48612]
Member: cyclic pyranopterin monophosphate synthase (EC 4.6.1.17); GTP 3',8-cyclase (EC 4.1.99.22). Genes: Cadr_000021891 (A0A5N4CS12)
  (8S)-3',8-cyclo-7,8-dihydroguanosine 5'-triphosphate = cyclic pyranopterin phosphate + diphosphate [RHEA:49580]
  GTP + AH2 + S-adenosyl-L-methionine = (8S)-3',8-cyclo-7,8-dihydroguanosine 5'-triphosphate + 5'-deoxyadenosine + L-methionine + A + H(+) [RHEA:49576]
